Pathway: Biosynthesis of various plant secondary metabolites - Streptomyces chartreusis
KEGG pathway scha00999
Organism: Streptomyces chartreusis (Prokaryotes > Bacteria > Actinomycetota > Streptomyces)
Genes are placed on KEGG's reference pathway by orthology. The organism may not use every step.
Class: Metabolism > Biosynthesis of other secondary metabolites

Reactions:
  L-Methionine => S-Adenosyl-L-methionine. Orthophosphate + Diphosphate + S-Adenosyl-L-methionine <=> ATP + L-Methionine + H2O (R00177, EC 2.5.1.6). Catalysed by S-adenosylmethionine synthetase: CP983_35815, CP983_27945.
  cis-beta-D-Glucosyl-2-hydroxycinnamate => cis-2-Hydroxycinnamate. cis-beta-D-Glucosyl-2-hydroxycinnamate + H2O <=> cis-2-Hydroxycinnamate + D-Glucose (R04998, EC 3.2.1.21). Catalysed by beta-glucosidase: CP983_12315, CP983_30045; beta-glucosidase: CP983_42150, CP983_42930, CP983_07490, CP983_27290, CP983_29095.
